AGORA2 Brevundimonas subvibrioides ATCC 15264: Folate metabolism
Organism: Brevundimonas subvibrioides ATCC 15264
22 reactions and 19 genes.

1. 4-amino-4-deoxychorismate synthase, EC 2.6.1.85
   chorismate + L-glutamine -> 4-amino-4-deoxychorismate + L-glutamate  (cytosol)
   Genes: BRESU_RS10625 or BRESU_RS10625 or BRESU_RS03245

2. 4-aminobenzoate synthase, EC 4.1.3.38
   4-amino-4-deoxychorismate -> 4-Aminobenzoate + H+ + Pyruvate  (cytosol)
   Genes: BRESU_RS13080

3. dihydropteroate synthase, EC 2.5.1.15
   2-Amino-4-hydroxy-6-hydroxymethyl-7,8-dihydropteridine + 4-Aminobenzoate -> Dihydropteroate + H2O  (cytosol)
   Genes: BRESU_RS04340

4. dihydrofolate synthase, EC 6.3.2.12
   ATP + Dihydropteroate + L-glutamate -> ADP + 7,8-Dihydrofolate + H+ + phosphate  (cytosol)
   Genes: BRESU_RS16060 and BRESU_RS16060

5. dihydrofolate reductase, EC 1.5.1.3
   7,8-Dihydrofolate + NADP+ <-> Folate + NADPH  (cytosol)
   Genes: BRESU_RS04580 or BRESU_RS12340

6. Dihydrofolate Reductase, EC 1.5.1.3
   7,8-Dihydrofolate + H+ + NADPH <-> NADP+ + 5,6,7,8-Tetrahydrofolate  (cytosol)
   Genes: BRESU_RS04580 or BRESU_RS12340

7. TetrahydrofolateL-glutamate gamma-ligase (ADP-forming), EC 6.3.2.17
   ATP + L-glutamate + 5,6,7,8-Tetrahydrofolate -> ADP + H+ + phosphate + Tetrahydrofolyl-[Glu](2)  (cytosol)
   Genes: BRESU_RS16060 and BRESU_RS16060

8. Formate-Tetrahydrofolate Ligase, EC 6.3.2.17
   ATP + Formate + 5,6,7,8-Tetrahydrofolate -> 10-Formyltetrahydrofolate + ADP + phosphate  (cytosol)
   Genes: BRESU_RS12885

9. Folylpolyglutamate Synthetase (10Fthf), EC 6.3.2.17
   10-Formyltetrahydrofolate + ATP + 4 L-glutamate -> 10-formyltetrahydrofolate-[Glu](5) + ADP + 3 H2O + H+ + phosphate  (cytosol)
   Genes: BRESU_RS16060 and BRESU_RS16060

10. formyltetrahydrofolate deformylase, EC 3.5.1.10
   10-Formyltetrahydrofolate + H2O -> Formate + H+ + 5,6,7,8-Tetrahydrofolate  (cytosol)
   Genes: BRESU_RS10570

11. Methenyltetrahydrofolate Cyclohydrolase, EC 3.5.4.9
   H2O + 5,10-Methenyltetrahydrofolate <-> 10-Formyltetrahydrofolate + H+  (cytosol)
   Genes: BRESU_RS12885 or ((BRESU_RS10575 or BRESU_RS11330) and (BRESU_RS11330 or BRESU_RS10575))

12. dihydropteroate synthase, EC 2.5.1.15
   2-Amino-4-hydroxy-6-hydroxymethyl-7,8-dihydropteridine diphosphate + 4-Aminobenzoate -> Dihydropteroate + Diphosphate  (cytosol)
   Genes: BRESU_RS04340

13. alkaline phosphatase (Dihydroneopterin), EC 3.1.3.1
   7,8-dihydroneopterin 3-triphosphate(4-) + 3 H2O -> Dihydroneopterin + 2 H+ + 3 phosphate  (cytosol)
   Genes: BRESU_RS15180

14. dihydroneopterin aldolase, EC 4.1.2.25
   Dihydroneopterin -> 2-Amino-4-hydroxy-6-hydroxymethyl-7,8-dihydropteridine + glycolaldehyde  (cytosol)
   Genes: BRESU_RS04585 or BRESU_RS10480

15. 2-amino-4-hydroxy-6-hydroxymethyldihydropteridine diphosphokinase, EC 2.7.6.3
   2-Amino-4-hydroxy-6-hydroxymethyl-7,8-dihydropteridine + ATP -> 2-Amino-4-hydroxy-6-hydroxymethyl-7,8-dihydropteridine diphosphate + AMP + H+  (cytosol)
   Genes: BRESU_RS12490

16. 5-Formethyltetrahydrofolate Cyclo-Ligase, EC 6.3.3.2
   5-formyltetrahydrofolate(2-) + ATP -> ADP + 5,10-Methenyltetrahydrofolate + phosphate  (cytosol)
   Genes: BRESU_RS06410

17. Methylenetetrahydrofolate Dehydrogenase (NADP), EC 1.5.1.5
   5,10-Methylenetetrahydrofolate + NADP+ <-> 5,10-Methenyltetrahydrofolate + NADPH  (cytosol)
   Genes: (BRESU_RS10575 or BRESU_RS11330) and (BRESU_RS10575 or BRESU_RS11330)

18. methylenetetrahydrofolate reductase NADPH2, EC 1.5.1.20
   5-Methyltetrahydrofolate + NADP+ <-> 2 H+ + 5,10-Methylenetetrahydrofolate + NADPH  (cytosol)
   Genes: BRESU_RS10565 or BRESU_RS11510

19. GTP 7, 8-8, 9-Dihydrolase, EC 3.5.4.16
   GTP + H2O -> Formamidopyrimidine nucleoside triphosphate  (cytosol)
   Genes: BRESU_RS08335

20. Formamidopyrimidine Nucleoside Triphosphate 7, 8-8, 9-Dihydrolase, EC 3.5.4.16
   Formamidopyrimidine nucleoside triphosphate + H2O -> 2,5-Diaminopyrimidine nucleoside triphosphate + Formate + H+  (cytosol)
   Genes: BRESU_RS08335

21. GTP 7, 8-8, 9-Dihydrolase, EC 3.5.4.16
   2,5-Diaminopyrimidine nucleoside triphosphate -> 2,5-Diamino-6-(5-triphosphoryl-3,4-trihydroxy-2-oxopentyl)- amino-4-oxopyrimidine  (cytosol)
   Genes: BRESU_RS08335

22. 2-Amino-4-Hydroxy-6- (Erythro-1, 2, 3-Trihydroxypropyl) Dihydropteridine Triphosphate 7, 8-8, 9-Dihydrolase, EC 3.5.4.16
   7,8-dihydroneopterin 3-triphosphate(4-) + H2O -> 2,5-Diamino-6-(5-triphosphoryl-3,4-trihydroxy-2-oxopentyl)- amino-4-oxopyrimidine  (cytosol)
   Genes: BRESU_RS08335

Genes: BRESU_RS13080, BRESU_RS10625, BRESU_RS03245, BRESU_RS15180, BRESU_RS04580, BRESU_RS12340, BRESU_RS16060, BRESU_RS04585, BRESU_RS10480, BRESU_RS04340, BRESU_RS06410, BRESU_RS10570, BRESU_RS12885, BRESU_RS12490, BRESU_RS10565, BRESU_RS11510, BRESU_RS10575, BRESU_RS11330, BRESU_RS08335